One subsystem of 16bestgem Desmarestia herbacea MALE, a genome-scale metabolic model of Desmarestia herbacea: 5 reactions and 47 genes.

1. aldehyde dehydrogenase [NAD(P)+]
   an aldehyde + NADP+ + H2O -> a carboxylate + NADPH + 2 H+  (cytosol)
   Genes: (D_herbacea_M_contig634_13645_1 and D_herbacea_M_contig96_16068_1) or (D_herbacea_M_contig85_15370_1)

2. aldehyde dehydrogenase (NAD+)
   an aldehyde + NAD+ + H2O -> a carboxylate + NADH + 2 H+  (cytosol)
   Genes: (D_herbacea_M_contig19_4468_1) or (D_herbacea_M_contig634_13645_1) or (D_herbacea_M_contig130_1999_1) or (D_herbacea_M_contig25_6681_1) or (D_herbacea_M_contig85_15370_1) or (D_herbacea_M_contig96_16068_1) or (D_herbacea_M_contig634_13645_1 and D_herbacea_M_contig96_16068_1) or (D_herbacea_M_contig125_1746_1) or (D_herbacea_M_contig388_9839_1) or (D_herbacea_M_contig265_7162_1) or (D_herbacea_M_contig157_3187_1) or (D_herbacea_M_contig106_664_1)

3. ATP:NAD+ 2'-phosphotransferase
   NAD+ + ATP -> H+ + NADP+ + ADP  (cytosol)
   Genes: (D_herbacea_M_contig97_16143_1) or (D_herbacea_M_contig110_1039_1) or (D_herbacea_M_contig64_13662_1) or (D_herbacea_M_contig49_11655_1) or (D_herbacea_M_contig225_6031_1) or (D_herbacea_M_contig298_7962_1) or (D_herbacea_M_contig20_5202_1) or (D_herbacea_M_contig202_5286_1) or (D_herbacea_M_contig177_4089_1 and D_herbacea_M_contig177_4088_1)

4. NADH kinase
   NADH + ATP -> H+ + NADPH + ADP  (cytosol)
   Genes: (D_herbacea_M_contig110_1039_1) or (D_herbacea_M_contig49_11655_1)

5. NADH dehydrogenase (ubiquinone)
   a ubiquinone + NADH + H+ -> a ubiquinol + NAD+  (cytosol)
   Genes: (D_herbacea_M_contig58_13026_1) or (D_herbacea_M_contig14_2441_1) or (D_herbacea_M_contig54_12488_1) or (D_herbacea_M_contig50_11977_1) or (D_herbacea_M_contig70_14239_1) or (D_herbacea_M_contig158_3213_1) or (D_herbacea_M_contig61_13440_1) or (D_herbacea_M_contig151_2975_1) or (D_herbacea_M_contig201_5249_1) or (D_herbacea_M_contig321_8658_1) or (D_herbacea_M_contig150_2950_1) or (D_herbacea_M_contig255_6839_1) or (D_herbacea_M_contig48_11542_1) or (D_herbacea_M_contig82_15224_1) or (D_herbacea_M_contig62_13497_1) or (D_herbacea_M_contig48_11542_1 and D_herbacea_M_contig321_8658_1 and D_herbacea_M_contig150_2950_1) or (D_herbacea_M_contig390_9973_1) or (D_herbacea_M_contig53_12363_1) or (D_herbacea_M_contig390_9971_1) or (D_herbacea_M_contig443_10984_1) or (D_herbacea_M_contig123_1613_1) or (D_herbacea_M_contig100_363_1) or (D_herbacea_M_contig37_9502_1) or (D_herbacea_M_contig64_13661_1) or (D_herbacea_M_contig17_3788_1 and D_herbacea_M_contig17_3787_1) or (D_herbacea_M_contig320_8646_1)

Subsystem: mitochondrial NADPH production (yeast)